A KEGG organism pathway
Organism: Oricola thermophila (Prokaryotes > Bacteria > Alphaproteobacteria > Oricola)
Genes are placed on KEGG's reference pathway by orthology. The organism may not use every step.

## Interactions and regulation (reference wiring, genes placed by orthology)
- HTY61_04700 [iscS] activates sseA.
- HTY61_04700 [iscS] activates HTY61_17725 [tusA].
- moaD binds HTY61_14195 [moeB].
- moaD activates HTY61_08050 [MOCS2B].
- HTY61_04700 [iscS] activates HTY61_14195 [moeB].

## Genes
- HTY61_04700: cysteine desulfurase [K04487; EC 2.8.1.7]
- sseA (HTY61_04210): 3-mercaptopyruvate sulfurtransferase [K01011; EC 2.8.1.1, 2.8.1.2]
- HTY61_17725: sulfurtransferase TusA family protein [K04085; EC 2.8.1.-]
- mnmA (HTY61_00525): tRNA 2-thiouridine(34) synthase MnmA [K00566; EC 2.8.1.13]
- HTY61_08050: molybdenum cofactor biosynthesis protein MoaE [K03635; EC 2.8.1.12]
- moaA (HTY61_03770): GTP 3',8-cyclase MoaA [K03639; EC 4.1.99.22]
- moaD (HTY61_08045): molybdopterin converting factor subunit 1 [K03636]
- HTY61_14195: molybdopterin-synthase adenylyltransferase MoeB [K21029; EC 2.7.7.80]
- moaC (HTY61_06420): cyclic pyranopterin monophosphate synthase MoaC [K03637; EC 4.6.1.17]
- moaB (HTY61_10940): molybdenum cofactor biosynthesis protein [K03638; EC 2.7.7.75]

This pathway is Sulfur relay system - Oricola thermophila.
KEGG pathway orm04122
Class: Genetic Information Processing > Folding, sorting and degradation

Ubiquitin and ubiquitin-like proteins (Ubls) are signalling messengers that control many cellular functions, such as cell proliferation, apoptosis, and DNA repair. It is suggested that Ub-protein modification evolved from prokaryotic sulfurtransfer systems. Molybdenum cofactor (Moco) and thiamin are sulfur-containing cofactors whose biosynthesis includes a key sulfur transfer step that uses unique sulfur carrier proteins, MoaD and ThiS. Ubiquitin, MoaD, and ThiS are all structurally related proteins whose C-termini are activated through adenylation by homologous E1-like enzymes. s2T biosynthesis may share similar chemistry with Moco and thiamin synthesis. In Saccharomyces cerevisiae, Urm1 and Uba4 function as part of a ubl protein conjugation system, though they have sequence homology to bacterial sulfur-transfer enzymes and the ability to function in sulfur transfer.
